XMP biosynthesis via de novo pathway in Niastella vici

Class: Purine metabolism. Proteins placed by automatic annotation (unreviewed entries).

Sub-pathway: XMP from IMP
Step 1 of 1: IMP dehydrogenase (EC 1.1.1.205). Genes: guaB (A3860_29620, A0A1V9FUV4)
  IMP + NAD(+) + H2O = XMP + NADH + H(+) [RHEA:11708]
